Organism: Spirodela polyrhiza
Source: MapMan bin assignment (PLAZA 5.0)

VRN/FIS/EMF core subcomplexes (5):
Spipo10G0047800, Spipo13G0043100, Spipo1G0113600, Spipo3G0023800, Spipo7G0012900

Associated protein factors (11):
Spipo0G0016100, Spipo0G0066400, Spipo11G0065300, Spipo16G0023500, Spipo19G0023300, Spipo19G0037700, Spipo21G0029500, Spipo28G0019200, Spipo2G0015100, Spipo30G0000900, Spipo30G0010500

MapMan bin: Chromatin organisation > post-translational histone modification > histone lysine methylation > class-I histone methyltransferase activities > PRC2 histone methylation complex
Identifier: 12.3.3.2.1
Parent bin: Chromatin organisation > post-translational histone modification > histone lysine methylation > class-I histone methyltransferase activities
Child terms with annotated genes: Chromatin organisation > post-translational histone modification > histone lysine methylation > class-I histone methyltransferase activities > PRC2 histone methylation complex > VRN/FIS/EMF core subcomplexes (5); Chromatin organisation > post-translational histone modification > histone lysine methylation > class-I histone methyltransferase activities > PRC2 histone methylation complex > associated protein factors (11)
